MapMan bin: External stimuli response > damage > elicitor peptide precursor (proPEP)
Species: Oryza alta
Database: MapMan bin assignment (PLAZA 5.0)
Identifier: 26.8.1
Parent bin: External stimuli response > damage

Genes assigned to this bin (3):
- GWHGAZTO032398
- GWHGAZTO000982
- GWHGAZTO057284
